Pathway: Purine metabolism - Acinetobacter lwoffii
KEGG pathway alw00230
Organism: Acinetobacter lwoffii (Prokaryotes > Bacteria > other Gammaproteobacteria > Acinetobacter)
Derived from the reference map by orthology, which does not show that the pathway is active here.
Class: Metabolism > Nucleotide metabolism

De novo purine biosynthesis, PRPP + glutamine => IMP (module M00048, complete in this genome)
(1) 5-Phospho-alpha-D-ribose 1-diphosphate + L-Glutamine => 5-Phosphoribosylamine. 5-Phosphoribosylamine + Diphosphate + L-Glutamate <=> L-Glutamine + 5-Phospho-alpha-D-ribose 1-diphosphate + H2O (R01072, EC 2.4.2.14). Catalysed by amidophosphoribosyltransferase: purF (FOB21_15930).
(2) 5-Phosphoribosylamine => 5'-Phosphoribosylglycinamide. ATP + 5-Phosphoribosylamine + Glycine <=> ADP + Orthophosphate + 5'-Phosphoribosylglycinamide (R04144, EC 6.3.4.13). Catalysed by phosphoribosylamine---glycine ligase: purD (FOB21_16480).
(3) 5'-Phosphoribosylglycinamide => 5'-Phosphoribosyl-N-formylglycinamide. 10-Formyltetrahydrofolate + 5'-Phosphoribosylglycinamide <=> Tetrahydrofolate + 5'-Phosphoribosyl-N-formylglycinamide (R04325, EC 2.1.2.2). Catalysed by phosphoribosylglycinamide formyltransferase 1: FOB21_05070. Alternatively: Formate + ATP + 5'-Phosphoribosylglycinamide <=> ADP + Orthophosphate + 5'-Phosphoribosyl-N-formylglycinamide (R06974, EC 6.3.1.21). Catalysed by phosphoribosylglycinamide formyltransferase 2: purT (FOB21_03855).
(4) 5'-Phosphoribosyl-N-formylglycinamide => 2-(Formamido)-N1-(5'-phosphoribosyl)acetamidine. ATP + 5'-Phosphoribosyl-N-formylglycinamide + L-Glutamine + H2O <=> ADP + Orthophosphate + 2-(Formamido)-N1-(5'-phosphoribosyl)acetamidine + L-Glutamate (R04463, EC 6.3.5.3). Catalysed by phosphoribosylformylglycinamidine synthase: purL (FOB21_04940).
(5) 2-(Formamido)-N1-(5'-phosphoribosyl)acetamidine => Aminoimidazole ribotide. ATP + 2-(Formamido)-N1-(5'-phosphoribosyl)acetamidine <=> ADP + Orthophosphate + Aminoimidazole ribotide (R04208, EC 6.3.3.1). Catalysed by phosphoribosylformylglycinamidine cyclo-ligase: purM (FOB21_05075).
(6) Aminoimidazole ribotide => 5-Carboxyamino-1-(5-phospho-D-ribosyl)imidazole. ATP + Aminoimidazole ribotide + HCO3- <=> ADP + Orthophosphate + 5-Carboxyamino-1-(5-phospho-D-ribosyl)imidazole (R07404, EC 6.3.4.18). Catalysed by 5-(carboxyamino)imidazole ribonucleotide synthase: FOB21_10090.
(7) 5-Carboxyamino-1-(5-phospho-D-ribosyl)imidazole <=> 1-(5-Phospho-D-ribosyl)-5-amino-4-imidazolecarboxylate (R07405, EC 5.4.99.18). Catalysed by 5-(carboxyamino)imidazole ribonucleotide mutase: purE (FOB21_10085).
(8) 1-(5-Phospho-D-ribosyl)-5-amino-4-imidazolecarboxylate <=> 1-(5'-Phosphoribosyl)-5-amino-4-(N-succinocarboxamide)-imidazole. ATP + 1-(5-Phospho-D-ribosyl)-5-amino-4-imidazolecarboxylate + L-Aspartate <=> ADP + Orthophosphate + 1-(5'-Phosphoribosyl)-5-amino-4-(N-succinocarboxamide)-imidazole (R04591, EC 6.3.2.6). Catalysed by phosphoribosylaminoimidazole-succinocarboxamide synthase: purC (FOB21_10300).
(9) 1-(5'-Phosphoribosyl)-5-amino-4-(N-succinocarboxamide)-imidazole <=> 1-(5'-Phosphoribosyl)-5-amino-4-imidazolecarboxamide. 1-(5'-Phosphoribosyl)-5-amino-4-(N-succinocarboxamide)-imidazole <=> Fumarate + 1-(5'-Phosphoribosyl)-5-amino-4-imidazolecarboxamide (R04559, EC 4.3.2.2). Catalysed by adenylosuccinate lyase: purB (FOB21_15445).
(10) 1-(5'-Phosphoribosyl)-5-amino-4-imidazolecarboxamide => 1-(5'-Phosphoribosyl)-5-formamido-4-imidazolecarboxamide. 10-Formyltetrahydrofolate + 1-(5'-Phosphoribosyl)-5-amino-4-imidazolecarboxamide <=> Tetrahydrofolate + 1-(5'-Phosphoribosyl)-5-formamido-4-imidazolecarboxamide (R04560, EC 2.1.2.3). Catalysed by phosphoribosylaminoimidazolecarboxamide formyltransferase / IMP cyclohydrolase: purH (FOB21_16485).
(11) 1-(5'-Phosphoribosyl)-5-formamido-4-imidazolecarboxamide <=> IMP. IMP + H2O <=> 1-(5'-Phosphoribosyl)-5-formamido-4-imidazolecarboxamide (R01127, EC 3.5.4.10). Catalysed by phosphoribosylaminoimidazolecarboxamide formyltransferase / IMP cyclohydrolase: purH.

Guanine ribonucleotide biosynthesis, IMP => GDP,GTP (module M00050, complete in this genome)
(1) IMP => Xanthosine 5'-phosphate. IMP + NAD+ + H2O <=> Xanthosine 5'-phosphate + NADH + H+ (R01130, EC 1.1.1.205). Catalysed by IMP dehydrogenase: guaB (FOB21_10670).
(2) Xanthosine 5'-phosphate => GMP. ATP + Xanthosine 5'-phosphate + Ammonia <=> AMP + Diphosphate + GMP (R01230, EC 6.3.5.2). Catalysed by GMP synthase (glutamine-hydrolysing): FOB21_16300, guaA (FOB21_08885). Alternatively: ATP + Xanthosine 5'-phosphate + L-Glutamine + H2O <=> AMP + Diphosphate + GMP + L-Glutamate (R01231, EC 6.3.5.2). Catalysed by GMP synthase (glutamine-hydrolysing): FOB21_16300, guaA.
(3) GMP <=> GDP. ATP + GMP <=> ADP + GDP (R00332, EC 2.7.4.8). Catalysed by guanylate kinase: FOB21_07975.
(4) GDP <=> GTP. ATP + GDP <=> ADP + GTP (R00330, EC 2.7.4.6). Catalysed by nucleoside-diphosphate kinase: FOB21_12385.

Adenine ribonucleotide biosynthesis, IMP => ADP,ATP (module M00049, complete in this genome)
(1) IMP => N6-(1,2-Dicarboxyethyl)-AMP. GTP + IMP + L-Aspartate <=> GDP + Orthophosphate + N6-(1,2-Dicarboxyethyl)-AMP (R01135, EC 6.3.4.4). Catalysed by adenylosuccinate synthase: FOB21_03955.
(2) N6-(1,2-Dicarboxyethyl)-AMP => AMP. N6-(1,2-Dicarboxyethyl)-AMP <=> Fumarate + AMP (R01083, EC 4.3.2.2). Catalysed by adenylosuccinate lyase: purB.
(3) AMP <=> ADP. ATP + AMP <=> 2 ADP (R00127, EC 2.7.4.3). Catalysed by adenylate kinase: FOB21_14645.
(4) ADP <=> ATP. ATP + NDP <=> ADP + Nucleoside triphosphate (R00331, EC 2.7.4.6). Catalysed by nucleoside-diphosphate kinase: FOB21_12385.

Deoxyribonucleotide biosynthesis, ADP/GDP/CDP/UDP => dATP/dGTP/dCTP/dUTP (module M00053, complete in this genome)
(1) ADP => dADP. dADP + Thioredoxin disulfide + H2O <=> Thioredoxin + ADP (R02017, EC 1.17.4.1). Catalysed by ribonucleoside-diphosphate reductase alpha chain: FOB21_06320; ribonucleoside-diphosphate reductase beta chain: FOB21_06325.
(2) dADP <=> dATP. ATP + dADP <=> ADP + dATP (R01137, EC 2.7.4.6). Catalysed by nucleoside-diphosphate kinase: FOB21_12385.
(3) New starting compound: GDP => dGDP. dGDP + Thioredoxin disulfide + H2O <=> GDP + Thioredoxin (R02019, EC 1.17.4.1). Catalysed by ribonucleoside-diphosphate reductase alpha chain: FOB21_06320; ribonucleoside-diphosphate reductase beta chain: FOB21_06325.
(4) dGDP <=> dGTP. ATP + dGDP <=> ADP + dGTP (R01857, EC 2.7.4.6). Catalysed by nucleoside-diphosphate kinase: FOB21_12385.
(5) New starting compound: CDP => dCDP. dCDP + Thioredoxin disulfide + H2O <=> Thioredoxin + CDP (R02024, EC 1.17.4.1). Catalysed by ribonucleoside-diphosphate reductase alpha chain: FOB21_06320; ribonucleoside-diphosphate reductase beta chain: FOB21_06325.
(6) dCDP => dCTP. ATP + dCDP <=> ADP + dCTP (R02326, EC 2.7.4.6). Catalysed by nucleoside-diphosphate kinase: FOB21_12385.
(7) New starting compound: UDP => dUDP. dUDP + Thioredoxin disulfide + H2O <=> Thioredoxin + UDP (R02018, EC 1.17.4.1). Catalysed by ribonucleoside-diphosphate reductase alpha chain: FOB21_06320; ribonucleoside-diphosphate reductase beta chain: FOB21_06325.
(8) dUDP => dUTP. ATP + dUDP <=> ADP + dUTP (R02331, EC 2.7.4.6). Catalysed by nucleoside-diphosphate kinase: FOB21_12385.

Purine degradation, xanthine => urea (module M00546, partly present)
(1) Xanthine => Urate. Reaction R02103 or R02107. No gene is listed for this step.
(2) Urate => 5-Hydroxyisourate. Urate + NADH + H+ + Oxygen <=> 5-Hydroxyisourate + NAD+ + H2O (R09514, EC 1.14.13.113). Catalysed by FAD-dependent urate hydroxylase: hpxO (FOB21_03635).
(3) 5-Hydroxyisourate => 5-Hydroxy-2-oxo-4-ureido-2,5-dihydro-1H-imidazole-5-carboxylate. 5-Hydroxyisourate + H2O <=> 5-Hydroxy-2-oxo-4-ureido-2,5-dihydro-1H-imidazole-5-carboxylate (R06601, EC 3.5.2.17). Catalysed by 5-hydroxyisourate hydrolase: uraH (FOB21_03665), uraH (FOB21_03905).
(4) 5-Hydroxy-2-oxo-4-ureido-2,5-dihydro-1H-imidazole-5-carboxylate => (S)-Allantoin. 5-Hydroxy-2-oxo-4-ureido-2,5-dihydro-1H-imidazole-5-carboxylate <=> (S)-Allantoin + CO2 (R06604, EC 4.1.1.97). Catalysed by 2-oxo-4-hydroxy-4-carboxy-5-ureidoimidazoline decarboxylase: uraD (FOB21_03670).
(5) (S)-Allantoin <=> Allantoate. (S)-Allantoin + H2O <=> Allantoate (R02425, EC 3.5.2.5). Catalysed by allantoinase: puuE (FOB21_03675).
(6) Allantoate <=> Urea. Allantoate + H2O <=> (S)-Ureidoglycolate + Urea (R02422, EC 3.5.3.4). Catalysed by allantoicase: FOB21_03640.

Adenine ribonucleotide degradation, AMP => Urate (module M00958, partly present)
(1) AMP => IMP. Reaction R00181. No gene is listed for this step.
(2) IMP => Inosine. IMP + H2O <=> Inosine + Orthophosphate (R01126, EC 3.1.3.5, 3.1.3.-). Catalysed by 5'/3'-nucleotidase: surE (FOB21_15495); GMP/IMP 5'-nucleotidase: FOB21_16635.
(3) From the substrate of step 1: AMP => Adenosine. AMP + H2O <=> Adenosine + Orthophosphate (R00183, EC 3.1.3.5). Catalysed by 5'/3'-nucleotidase: surE.
(4) Adenosine => Inosine. Adenosine + H2O <=> Inosine + Ammonia (R01560, EC 3.5.4.4). Catalysed by purine-nucleoside/S-methyl-5'-thioadenosine phosphorylase / adenosine deaminase: pgeF (FOB21_05550).
(5) Inosine <=> Hypoxanthine. Inosine + Orthophosphate <=> Hypoxanthine + alpha-D-Ribose 1-phosphate (R01863, EC 2.4.2.1). Catalysed by purine-nucleoside/S-methyl-5'-thioadenosine phosphorylase / adenosine deaminase: pgeF; purine/pyrimidine-nucleoside phosphorylase: FOB21_08320.
(6) Hypoxanthine => Xanthine. Reaction R01768 or R01769. No gene is listed for this step.
(7) Xanthine => Urate. Reaction R02103 or R02107. No gene is listed for this step.

Guanine ribonucleotide degradation, GMP => Urate (module M00959, partly present)
(1) GMP => Guanosine. GMP + H2O <=> Guanosine + Orthophosphate (R01227, EC 3.1.3.5, 3.1.3.-). Catalysed by 5'/3'-nucleotidase: surE; GMP/IMP 5'-nucleotidase: FOB21_16635.
(2) Guanosine <=> Guanine. Guanosine + Orthophosphate <=> Guanine + alpha-D-Ribose 1-phosphate (R02147, EC 2.4.2.1). Catalysed by purine-nucleoside/S-methyl-5'-thioadenosine phosphorylase / adenosine deaminase: pgeF; purine/pyrimidine-nucleoside phosphorylase: FOB21_08320.
(3) Guanine => Xanthine. Guanine + H2O <=> Xanthine + Ammonia (R01676, EC 3.5.4.3). Catalysed by guanine deaminase: guaD (FOB21_10030).
(4) Xanthine => Urate. Reaction R02103 or R02107. No gene is listed for this step.

Further reactions
D-Ribose 5-phosphate => 5-Phospho-alpha-D-ribose 1-diphosphate. ATP + D-Ribose 5-phosphate <=> AMP + 5-Phospho-alpha-D-ribose 1-diphosphate (R01049, EC 2.7.6.1). Catalysed by ribose-phosphate pyrophosphokinase: prs (FOB21_05610).
1-(5'-Phosphoribosyl)-5-amino-4-imidazolecarboxamide <=> 5-Amino-4-imidazolecarboxyamide. 1-(5'-Phosphoribosyl)-5-amino-4-imidazolecarboxamide + Diphosphate <=> 5-Amino-4-imidazolecarboxyamide + 5-Phospho-alpha-D-ribose 1-diphosphate (R04378, EC 2.4.2.7). Catalysed by adenine phosphoribosyltransferase: FOB21_14350.
Adenine => Hypoxanthine. Adenine + H2O <=> Hypoxanthine + Ammonia (R01244, EC 3.5.4.2). Catalysed by adenine deaminase: FOB21_04025.
Hypoxanthine => IMP. IMP + Diphosphate <=> Hypoxanthine + 5-Phospho-alpha-D-ribose 1-diphosphate (R01132, EC 2.4.2.8). Catalysed by hypoxanthine phosphoribosyltransferase: hpt (FOB21_10025).
dAMP <=> dADP. ATP + dAMP <=> ADP + dADP (R01547, EC 2.7.4.3). Catalysed by adenylate kinase: FOB21_14645.
dAMP <=> Deoxyadenosine. dAMP + H2O <=> Deoxyadenosine + Orthophosphate (R02088, EC 3.1.3.5). Catalysed by 5'/3'-nucleotidase: surE.
AMP <=> Adenine. AMP + Diphosphate <=> Adenine + 5-Phospho-alpha-D-ribose 1-diphosphate (R00190, EC 2.4.2.7). Catalysed by adenine phosphoribosyltransferase: FOB21_14350.
Adenosine <=> Adenine. Adenosine + Orthophosphate <=> Adenine + alpha-D-Ribose 1-phosphate (R01561, EC 2.4.2.1). Catalysed by purine-nucleoside/S-methyl-5'-thioadenosine phosphorylase / adenosine deaminase: pgeF; purine/pyrimidine-nucleoside phosphorylase: FOB21_08320.
Xanthine => Xanthosine 5'-phosphate. Xanthosine 5'-phosphate + Diphosphate <=> Xanthine + 5-Phospho-alpha-D-ribose 1-diphosphate (R02142, EC 2.4.2.22, 2.4.2.8). Catalysed by hypoxanthine phosphoribosyltransferase: hpt; xanthine phosphoribosyltransferase: FOB21_07225.
Xanthosine 5'-phosphate => Xanthosine. Xanthosine 5'-phosphate + H2O <=> Xanthosine + Orthophosphate (R02719, EC 3.1.3.5). Catalysed by 5'/3'-nucleotidase: surE.
Xanthosine <=> Xanthine. Xanthosine + Orthophosphate <=> Xanthine + alpha-D-Ribose 1-phosphate (R02297, EC 2.4.2.1). Catalysed by purine/pyrimidine-nucleoside phosphorylase: FOB21_08320.
(S)-Ureidoglycolate <=> Urea + Glyoxylate. (S)-Ureidoglycolate <=> Glyoxylate + Urea (R00776, EC 4.3.2.3). Catalysed by ureidoglycolate lyase: FOB21_03645.
Urea => HCO3- + Ammonia. Urea + 2 H2O <=> HCO3- + 2 Ammonia (R13420, EC 3.5.1.5). Catalysed by urease subunit alpha: ureC (FOB21_03685); urease subunit beta: FOB21_03695; urease subunit gamma: ureA (FOB21_03700).
P1,P4-Bis(5'-adenosyl)tetraphosphate => ADP. P1,P4-Bis(5'-adenosyl)tetraphosphate + H2O <=> 2 ADP (R00125, EC 3.6.1.41). Catalysed by bis(5'-nucleosyl)-tetraphosphatase (symmetrical): FOB21_06715.
ATP => AMP. ATP + H2O <=> AMP + Diphosphate (R00087, EC 3.6.1.9). Catalysed by nucleoside triphosphate diphosphatase: mazG (FOB21_12440).
ATP => 3',5'-Cyclic AMP. ATP <=> 3',5'-Cyclic AMP + Diphosphate (R00089, EC 4.6.1.1). Catalysed by adenylate cyclase: FOB21_16825.
3',5'-Cyclic AMP => AMP. 3',5'-Cyclic AMP + H2O <=> AMP (R00191, EC 3.1.4.53). Catalysed by 3',5'-cyclic-AMP phosphodiesterase: FOB21_08380.
Guanine => GMP. GMP + Diphosphate <=> Guanine + 5-Phospho-alpha-D-ribose 1-diphosphate (R01229, EC 2.4.2.22, 2.4.2.8). Catalysed by hypoxanthine phosphoribosyltransferase: hpt; xanthine phosphoribosyltransferase: FOB21_07225.
dGTP => dGMP. dGTP + H2O <=> dGMP + Diphosphate (R01855, EC 3.6.1.-). Catalysed by XTP/dITP diphosphohydrolase: rdgB (FOB21_12110).
dGMP <=> Deoxyguanosine. dGMP + H2O <=> Deoxyguanosine + Orthophosphate (R01968, EC 3.1.3.5). Catalysed by 5'/3'-nucleotidase: surE.
dGMP <=> dGDP. ATP + dGMP <=> ADP + dGDP (R02090, EC 2.7.4.8). Catalysed by guanylate kinase: FOB21_07975.
N6-Succino-2-amino-2'-deoxyadenylate => dZMP. N6-Succino-2-amino-2'-deoxyadenylate <=> dZMP + Fumarate (R12851, EC 4.3.2.2). Catalysed by adenylosuccinate lyase: purB.
dZMP => dZDP. dZMP + ATP <=> dZDP + ADP (R12852, EC 2.7.4.8). Catalysed by guanylate kinase: FOB21_07975.
dZDP => dZTP. dZDP + ATP <=> dZTP + ADP (R12853, EC 2.7.4.6). Catalysed by nucleoside-diphosphate kinase: FOB21_12385.
dGTP => Deoxyguanosine. dGTP + H2O <=> Deoxyguanosine + Triphosphate (R01856, EC 3.1.5.1). Catalysed by dGTPase: FOB21_04950.
GTP => GMP. GTP + H2O <=> GMP + Diphosphate (R00426, EC 3.6.1.9). Catalysed by nucleoside triphosphate diphosphatase: mazG.
GTP => Guanosine 3'-diphosphate 5'-triphosphate. ATP + GTP <=> AMP + Guanosine 3'-diphosphate 5'-triphosphate (R00429, EC 2.7.6.5). Catalysed by GTP pyrophosphokinase: FOB21_06940; GTP diphosphokinase / guanosine-3',5'-bis(diphosphate) 3'-diphosphatase: FOB21_07985.
Guanosine 3'-diphosphate 5'-triphosphate <=> Guanosine 3',5'-bis(diphosphate). Guanosine 3'-diphosphate 5'-triphosphate + H2O <=> Guanosine 3',5'-bis(diphosphate) + Orthophosphate (R03409, EC 3.6.1.11, 3.6.1.40). Catalysed by exopolyphosphatase / guanosine-5'-triphosphate,3'-diphosphate pyrophosphatase: ppx (FOB21_12755).
Guanosine 3',5'-bis(diphosphate) <=> GDP. Guanosine 3',5'-bis(diphosphate) + H2O <=> GDP + Diphosphate (R00336, EC 3.1.7.2). Catalysed by GTP diphosphokinase / guanosine-3',5'-bis(diphosphate) 3'-diphosphatase: FOB21_07985.
GTP => 3',5'-Cyclic GMP. GTP <=> 3',5'-Cyclic GMP + Diphosphate (R00434, EC 4.6.1.1). Catalysed by adenylate cyclase: FOB21_16825.
IDP <=> ITP. ATP + IDP <=> ADP + ITP (R00722, EC 2.7.4.6). Catalysed by nucleoside-diphosphate kinase: FOB21_12385.
ITP => IMP. ITP + H2O <=> IMP + Diphosphate (R00720, EC 3.6.1.66). Catalysed by XTP/dITP diphosphohydrolase: rdgB; nucleoside triphosphate diphosphatase: mazG.
ADP-ribose => D-Ribose 5-phosphate. ADP-ribose + H2O <=> AMP + D-Ribose 5-phosphate (R01054, EC 3.6.1.13, 3.6.1.-). Catalysed by ADP-ribose diphosphatase: FOB21_08375.
alpha-D-Ribose 1-phosphate <=> D-Ribose 5-phosphate (R01057, EC 5.4.2.2). Catalysed by phosphomannomutase / phosphoglucomutase: FOB21_13415.
XTP => Xanthosine 5'-phosphate. XTP + H2O <=> Xanthosine 5'-phosphate + Diphosphate (R02720, EC 3.6.1.66). Catalysed by XTP/dITP diphosphohydrolase: rdgB.
dIDP <=> dITP. ATP + dIDP <=> ADP + dITP (R03530, EC 2.7.4.6). Catalysed by nucleoside-diphosphate kinase: FOB21_12385.
dITP => 2'-Deoxyinosine 5'-phosphate. dITP + H2O <=> 2'-Deoxyinosine 5'-phosphate + Diphosphate (R03531, EC 3.6.1.66). Catalysed by XTP/dITP diphosphohydrolase: rdgB.
3'-AMP => Adenosine. 3'-AMP + H2O <=> Adenosine + Orthophosphate (R01562, EC 3.1.3.6). Catalysed by 5'/3'-nucleotidase: surE.
Guanosine 3'-phosphate => Guanosine. Guanosine 3'-phosphate + H2O <=> Guanosine + Orthophosphate (R02148, EC 3.1.3.6). Catalysed by 5'/3'-nucleotidase: surE.
Sulfate => Adenylyl sulfate. ATP + Sulfate <=> Diphosphate + Adenylyl sulfate (R00529, EC 2.7.7.4). Catalysed by sulfate adenylyltransferase subunit 1: cysN (FOB21_14500); sulfate adenylyltransferase subunit 2: cysD (FOB21_14495).

Modules complete in this genome
De novo purine biosynthesis, PRPP + glutamine => IMP (M00048)
Adenine ribonucleotide biosynthesis, IMP => ADP,ATP (M00049)
Guanine ribonucleotide biosynthesis, IMP => GDP,GTP (M00050)
Deoxyribonucleotide biosynthesis, ADP/GDP/CDP/UDP => dATP/dGTP/dCTP/dUTP (M00053)
PRPP biosynthesis, ribose-5P => PRPP (M00005)
